EMBL GEMs Insolitispirillum peregrinum DSM 11589: Central Metabolism
Organism: Insolitispirillum peregrinum DSM 11589
3 reactions and 4 genes.
The model file names no subsystems; reactions are grouped by the subsystem or pathway that their identifiers have in BiGG, VMH, KEGG or MetaCyc, so a group may be only a fragment of its pathway.

reaction | equation | compartment | EC | gene rule | PMID
OCOAT1: 3-oxoacid CoA-transferase (Succinyl-CoA: acetoacetate) | Acetoacetate + Succinyl-CoA → Acetoacetyl-CoA + Succinate | cytosol | 2.8.3.5 | WP_076399426.1 or (WP_076399426.1 and WP_076399427.1) | -
PPDK: Pyruvate,phosphate dikinase. | ATP + Phosphate + Pyruvate → AMP + H+ + Phosphoenolpyruvate + Diphosphate | cytosol | 2.7.9.1 | WP_076399849.1 | -
RBPC: Ribulose-bisphosphate carboxylase | CO2 + H2O + D-Ribulose 1,5-bisphosphate → 2 3-Phospho-D-glycerate + 2 H+ | cytosol | 4.1.1.39 | WP_076400097.1 | -

Genes: WP_076399426.1, WP_076399427.1, WP_076399849.1, WP_076400097.1